Organism: Carica papaya
Source: MapMan bin assignment (PLAZA 5.0)

Genes assigned to this bin (1):
- Cpa.g.sc13.24

MapMan bin: Chromatin organisation > nucleosome remodeling > SWR1 chromatin remodeling complex > SWR1/NuA4-complexes shared module > component ARP4
Identifier: 12.4.4.7.1
Parent bin: Chromatin organisation > nucleosome remodeling > SWR1 chromatin remodeling complex > SWR1/NuA4-complexes shared module
